# Protein modification > glycosylation > N-linked glycosylation > dolichol-phosphate-glucose synthase (ALG5)

Organism: Chara braunii
Source: MapMan bin assignment (PLAZA 5.0)

Genes assigned to this bin (1):
- CBR_g12000

Identifier: 18.1.1.3
Parent bin: Protein modification > glycosylation > N-linked glycosylation
